Organism: Asparagus officinalis
Source: MapMan bin assignment (PLAZA 5.0)

Protein factor (1):
evm.TU.AsparagusV1_02.193.V1.1

Protein factor (1):
evm.TU.AsparagusV1_08.1813.V1.1

MapMan bin: DNA damage response > homologous recombination repair (HR) > single-strand annealing (SSA) pathway
Identifier: 14.3.8
Parent bin: DNA damage response > homologous recombination repair (HR)
Child terms with annotated genes: DNA damage response > homologous recombination repair (HR) > single-strand annealing (SSA) pathway > protein factor (RAD51D) (1); DNA damage response > homologous recombination repair (HR) > single-strand annealing (SSA) pathway > protein factor (XRCC2) (1)
